One subsystem of EMBL GEMs Microscilla marina ATCC 23134, a genome-scale metabolic model of Microscilla marina ATCC 23134: 3 reactions and 3 genes.
The model file names no subsystems; reactions are grouped by the subsystem or pathway that their identifiers have in BiGG, VMH, KEGG or MetaCyc, so a group may be only a fragment of its pathway.

1. Glycine C acetyltransferase  irreversible, EC 2.3.1.37
   L-2-Amino-3-oxobutanoate + CoA → Acetyl-CoA + Glycine  (cytosol)
   Genes: WP_002698439.1

2. L-allo-Threonine Aldolase, EC 4.1.2.5
   L-Allo-threonine → Acetaldehyde + Glycine  (cytosol)
   Genes: WP_002694349.1 or WP_002702726.1

3. Threonine aldolase, EC 4.1.2.5
   L-Threonine → Acetaldehyde + Glycine  (cytosol)
   Genes: WP_002694349.1 or WP_002702726.1

Genes: WP_002698439.1, WP_002694349.1, WP_002702726.1

Subsystem: Glycine, serine, alanine, and threonine metabolism